# Cationic antimicrobial peptide (CAMP) resistance - Dictyoglomus thermophilum
KEGG pathway dth01503
Organism: Dictyoglomus thermophilum (Prokaryotes > Bacteria > Dictyoglomota > Dictyoglomus)
Projected from a reference pathway through KEGG orthologs, so not all of it need apply to this organism.
Class: Human Diseases > Drug resistance: antimicrobial

Interactions and regulation (reference wiring, genes placed by orthology):
Key: -> activation, -| inhibition, => induced expression, =| repressed expression, --- binding, -+- dissociation, ..> indirect effect, -/- lost interaction, ... state change.
lpxA -> KDO2-lipid A

Genes:
DICTH_1235: cell wall hydrolase/autolysin [K01448; EC 3.5.1.28]
DICTH_0679: outer membrane efflux protein [K12340]
lpxA (DICTH_0664): acyl-[acyl-carrier-protein]--UDP-N-acetylglucosamine O-acyltransferase [K00677; EC 2.3.1.129]
